One subsystem of EMBL GEMs Sporolactobacillus terrae DSM 11697, a genome-scale metabolic model of Sporolactobacillus terrae DSM 11697: 3 reactions and 3 genes.
The model file names no subsystems; reactions are grouped by the subsystem or pathway that their identifiers have in BiGG, VMH, KEGG or MetaCyc, so a group may be only a fragment of its pathway.

- DAMP + DATP <-> 2 DADP in the cytosol. Adenylate kinase (d form), encoded by WP_028977356.1.
- ATP + DIDP -> ADP + DITP in the cytosol. Nucleoside-diphosphate kinase (ATP dIDP) (EC 2.7.4.6), encoded by WP_028976317.1.
- ATP + H+ + Sulfate -> Adenosine 5'-phosphosulfate + Diphosphate in the cytosol. Sulfate adenylyltransferase (EC 2.7.7.4), encoded by WP_028975876.1.

Genes: WP_028977356.1, WP_028976317.1, WP_028975876.1

Subsystem: Nucleotides